Organism: Bos taurus

Inferred computationally, by protein orthology, from the curated human pathway; names of forms and residue numbers follow that pathway's proteins.

Steps (the source gives no order):

1. RANBP2 SUMOylates RANBP2 with SUMO1
Equation: 3 SUMO1:C93-UBE2I [nucleoplasm] + RANBP2 [nuclear envelope] => monoSUMO1-K2592,K2650,K2723-RANBP2 [nuclear envelope] + 3 UBE2I [nucleoplasm]
Catalyst: Nuclear Pore Complex (NPC) [nuclear envelope], SUMO transferase activity (active unit: RANBP2)
Where:
  SUMO1:C93-UBE2I = complex of Homologues of UBE2I-G97-SUMO1, SUMO1-C93-UBE2I
  Homologues of UBE2I-G97-SUMO1 = any of UBE2I-G97-SUMO1 homologue A0A3Q1M137, UBE2I-G97-SUMO1 homologue A0A3Q1M4Y4
  UBE2I-G97-SUMO1 homologue A0A3Q1M137: with S-(glycyl)-L-cysteine (Cys-Gly) at 97
  UBE2I-G97-SUMO1 homologue A0A3Q1M4Y4: with S-(glycyl)-L-cysteine (Cys-Gly) at 97
  SUMO1-C93-UBE2I: with S-(glycyl)-L-cysteine (Cys-Gly) at 93
  monoSUMO1-K2592,K2650,K2723-RANBP2: with sumoylated lysine at 2592, sumoylated lysine at 2650, sumoylated lysine at 2723
  Nuclear Pore Complex (NPC) = complex of 16 NUP42, 32 NUP50, 8 NUP214, 16 POM121C, 32 Nup93 complex, 16 NUP188, 32 NUP88, 32 Nup62 Complex, 48 RAE1, 8 NUP98-4, 8 AAAS(1-546), 16 Ghost homologue of TPR, 16 NUP210, 16 SEH1L-2, 8 RANBP2, 8 NUP153, 32 NDC1, 32 Nup107-160 complex
  Nup93 complex = complex of NUP93, NUP205, NUP155, NUP35
  Nup62 Complex = complex of NUP58-1, NUP54, NUP62
  Nup107-160 complex = complex of NUP43, NUP107, NUP98-5, SEC13, SEH1L-1, NUP85, NUP133, NUP160, NUP37
PMID: 16194093, 11792325, 15378033
Follows, from another pathway: Transfer of SUMO1 from E1 to UBE2I (UBC9)

2. SUMOylation of UBE2I with SUMO1
Equation: UBE2I + SUMO1:C93-UBE2I => UBE2I + monoSUMO1-K14-UBE2I
Takes place in: nucleoplasm
Catalyst: SUMO1:C93-UBE2I, SUMO transferase activity (active unit: UBE2I)
Where:
  monoSUMO1-K14-UBE2I: with sumoylated lysine at 14
PMID: 18691969
Follows, from another pathway: Transfer of SUMO1 from E1 to UBE2I (UBC9)

3. SUMOylation of TOPORS with SUMO1
Equation: TOPORS + SUMO1:C93-UBE2I => UBE2I + monoSUMO1-K560-TOPORS
Takes place in: nucleoplasm
Catalyst: SUMO1:C93-UBE2I, SUMO transferase activity (active unit: UBE2I)
Where:
  monoSUMO1-K560-TOPORS: with sumoylated lysine at 560
PMID: 14516784
Follows, from another pathway: Transfer of SUMO1 from E1 to UBE2I (UBC9)

4. SUMOylation of PIAS4 with SUMO1
Equation: PIAS4 + SUMO1:C93-UBE2I => monoSUMO1-K35-PIAS4 + UBE2I
Takes place in: nucleoplasm
Catalyst: SUMO1:C93-UBE2I, SUMO transferase activity (active unit: UBE2I)
Where:
  monoSUMO1-K35-PIAS4: with sumoylated lysine at 35
PMID: 15831457
Follows, from another pathway: Transfer of SUMO1 from E1 to UBE2I (UBC9)

5. RANBP2 SUMOylates RANBP2 with SUMO2
Equation: RANBP2 [nuclear envelope] + 4 SUMO2:UBE2I [nucleoplasm] => 4 UBE2I [nucleoplasm] + polySUMO2-K2652,K2725-RANBP2 [nuclear envelope]
Catalyst: Nuclear Pore Complex (NPC) [nuclear envelope], SUMO transferase activity (active unit: RANBP2)
Where:
  SUMO2:UBE2I = complex of UBE2I-G93-SUMO2, SUMO2-C93-UBE2I
  UBE2I-G93-SUMO2: with S-(glycyl)-L-cysteine (Cys-Gly) at 93
  SUMO2-C93-UBE2I: with S-(glycyl)-L-cysteine (Cys-Gly) at 93
  polySUMO2-K2652,K2725-RANBP2: with sumoylated lysine at 2652, sumoylated lysine at 2725
PMID: 25218447, 16194093

Genes (34): A0A3Q1M137, A0A3Q1M4Y4, AAAS, NDC1, NUP107, NUP133, NUP153, NUP155, NUP160, NUP188, NUP205, NUP210, NUP214, NUP35, NUP37, NUP42, NUP43, NUP50, NUP54, NUP58, NUP62, NUP85, NUP88, NUP93, NUP98, PIAS4, POM121C, RAE1, RANBP2, SEC13, SEH1L, SUMO2, TOPORS, UBE2I

Pathway: SUMOylation of SUMOylation proteins
Reactome R-BTA-4085377

Parent pathway: SUMO E3 ligases SUMOylate target proteins

PMID: 20462400